MapMan bin: Solute transport > carrier-mediated transport > APC superfamily > NCS-2 family
Species: Digitaria exilis
Database: MapMan bin assignment (PLAZA 5.0)
Identifier: 24.2.3.3
Parent bin: Solute transport > carrier-mediated transport > APC superfamily
Child terms with annotated genes: Solute transport > carrier-mediated transport > APC superfamily > NCS-2 family > purine transporter (AZG) (2); Solute transport > carrier-mediated transport > APC superfamily > NCS-2 family > solute transporter (NAT) (26)

Solute transport > carrier-mediated transport > APC superfamily > NCS-2 family > purine transporter (AZG) (2):
- Dexi3A01G0027350
- Dexi3B01G0028300

Solute transport > carrier-mediated transport > APC superfamily > NCS-2 family > solute transporter (NAT) (26):
- Dexi1B01G0025920
- Dexi2B01G0013970
- Dexi5A01G0027630
- Dexi2A01G0027060
- Dexi7A01G0000810
- Dexi9B01G0002690
- Dexi6A01G0011950
- Dexi2A01G0016550
- Dexi3A01G0033810
- Dexi9B01G0015800
- Dexi3B01G0035390
- Dexi5A01G0033060
- Dexi6A01G0013680
- Dexi5B01G0033210
- Dexi2A01G0014950
- Dexi2B01G0025710
- Dexi6B01G0011940
- DexiUA01G0013010
- Dexi7B01G0001750
- DexiUA01G0013080
- Dexi5B01G0027830
- Dexi9A01G0002970
- Dexi6B01G0010170
- Dexi1A01G0029560
- Dexi9A01G0012600
- Dexi2B01G0015590
